L-homocysteine biosynthesis in Lysobacter dokdonensis DS-58

Class: Amino-acid biosynthesis. Proteins placed by automatic annotation (unreviewed entries).

Sub-pathway: L-homocysteine from S-adenosyl-L-homocysteine
Step 1 of 1: adenosylhomocysteinase (EC 3.13.2.1). Genes: ahcY (LF41_432, A0A0A2X0G2)
  S-adenosyl-L-homocysteine + H2O = L-homocysteine + adenosine [RHEA:21708]
